A KEGG organism pathway
Organism: Acididesulfobacillus acetoxydans (Prokaryotes > Bacteria > Clostridia > Acididesulfobacillus)
The steps and any description are KEGG's general ones. This genome's genes are matched to them by orthology.

[Reactions]
* 2-Hydroxy-2,4-pentadienoate => 4-Hydroxy-2-oxopentanoate. 2-Hydroxy-2,4-pentadienoate + H2O <=> 4-Hydroxy-2-oxopentanoate (R02601, EC 4.2.1.80). Catalysed by 2-keto-4-pentenoate hydratase: DEACI_1573.
* 4-Hydroxy-2-oxopentanoate => Acetaldehyde. Acetaldehyde + Pyruvate <=> 4-Hydroxy-2-oxopentanoate (R00750, EC 4.1.3.39). Catalysed by 4-hydroxy 2-oxovalerate aldolase: DEACI_1575.
* Acetaldehyde <=> Acetyl-CoA. Acetaldehyde + CoA + NAD+ <=> Acetyl-CoA + NADH + H+ (R00228, EC 1.2.1.10). Catalysed by acetaldehyde dehydrogenase: DEACI_1574.
* Phenylacetic acid => Phenylacetyl-CoA. ATP + Phenylacetic acid + CoA <=> AMP + Diphosphate + Phenylacetyl-CoA (R02539, EC 6.2.1.30). Catalysed by phenylacetate-CoA ligase: DEACI_1783, DEACI_3445.
* 2-(1,2-Epoxy-1,2-dihydrophenyl)acetyl-CoA <=> 2-Oxepin-2(3H)-ylideneacetyl-CoA (R09837, EC 5.3.3.18). Catalysed by 2-(1,2-epoxy-1,2-dihydrophenyl)acetyl-CoA isomerase: DEACI_1876.
* 3-Oxo-5,6-dehydrosuberyl-CoA => 5-Carboxy-2-pentenoyl-CoA. 3-Oxo-5,6-dehydrosuberyl-CoA + CoA <=> 5-Carboxy-2-pentenoyl-CoA + Acetyl-CoA (R09839, EC 2.3.1.223). Catalysed by 2-(1,2-epoxy-1,2-dihydrophenyl)acetyl-CoA isomerase: DEACI_1876.
* (3S)-3-Hydroxyadipyl-CoA => 3-Oxoadipyl-CoA. (3S)-3-Hydroxyadipyl-CoA + NAD+ <=> 3-Oxoadipyl-CoA + NADH + H+ (R06941, EC 1.1.1.157). Catalysed by 3-hydroxybutyryl-CoA dehydrogenase: DEACI_1788, DEACI_1864, DEACI_1874, DEACI_1187.
* trans-Cinnamate => Phenylpropanoate. Phenylpropanoate + NAD+ <=> trans-Cinnamate + NADH + H+ (R02252, EC 1.3.1.31). Catalysed by 2-enoate reductase: DEACI_0915.
* Phenylpyruvate <=> L-Phenylalanine. L-Phenylalanine + 2-Oxoglutarate <=> Phenylpyruvate + L-Glutamate (R00694, EC 2.6.1.1, 2.6.1.9). Catalysed by histidinol-phosphate aminotransferase: DEACI_3083; aspartate aminotransferase: DEACI_2141.
* D-Phenylalanine <=> Phenylpyruvate. D-Phenylalanine + 2-Oxoglutarate <=> Phenylpyruvate + D-Glutamate (R01582, EC 2.6.1.21). Catalysed by D-alanine transaminase: DEACI_1706.

Name of this pathway: Phenylalanine metabolism - Acididesulfobacillus acetoxydans
KEGG pathway aacx00360
Class: Metabolism > Amino acid metabolism
